# Tp1g16960 targets

Organism: Thellungiella parvula
Source: PlantRegMap
Method: promoter motif matches that lie in conserved elements or pass the FunTFBS conservation filter

Targets with a functional binding site (FunTFBS) (22):
Tp1g03220, Tp1g09580, Tp1g28750, Tp1g34120, Tp1g41570, Tp2g15840, Tp2g22850, Tp3g06260, Tp3g11220, Tp3g21410, Tp3g21420, Tp5g10130, Tp5g29300, Tp5g33900, Tp6g00830, Tp6g14350, Tp6g16510, Tp7g06340, Tp7g09420, Tp7g16370, Tp7g23040, Tp7g25970

Targets with a motif in a conserved element (77):
Tp1g01890, Tp1g04880, Tp1g07300, Tp1g10870, Tp1g15690, Tp1g16720, Tp1g16740, Tp1g18580, Tp1g22880, Tp1g25010, Tp1g38780, Tp2g08590, Tp2g16270, Tp2g16300, Tp2g17230, Tp2g18940, Tp2g18950, Tp2g20620, Tp2g20630, Tp2g21910, Tp2g27110, Tp3g03300, Tp3g03370, Tp3g04790, Tp3g11070,
Tp3g15890, Tp3g16490, Tp3g16500, Tp3g17810, Tp3g18460, Tp3g18690, Tp3g18750, Tp4g12240, Tp4g15760, Tp4g17910, Tp4g25100, Tp4g25670, Tp4g27090, Tp4g27880, Tp5g00600, Tp5g12610, Tp5g13530, Tp5g19910, Tp5g23700, Tp5g24010, Tp5g24500, Tp5g25270, Tp5g26000, Tp5g26650, Tp5g28290,
Tp5g31700, Tp6g01080, Tp6g02670, Tp6g12780, Tp6g19620, Tp6g19760, Tp6g19990, Tp6g20000, Tp6g25710, Tp6g25830, Tp6g29140, Tp6g29730, Tp6g30710, Tp6g32030, Tp6g32780, Tp6g39410, Tp7g15030, Tp7g15100, Tp7g23180, Tp7g28450, Tp7g28960, Tp7g29350, Tp7g29360, Tp7g35240, Tp7g36020,
Tp7g36790, Tp7g37570
